Alanine, aspartate and glutamate metabolism - Nocardioides coralli
KEGG pathway ncq00250
Organism: Nocardioides coralli (Prokaryotes > Bacteria > Actinomycetota > Nocardioides)
Projected from a reference pathway through KEGG orthologs, so not all of it need apply to this organism.
Class: Metabolism > Amino acid metabolism

GABA (gamma-Aminobutyrate) shunt (module M00027, partly present):
1. L-Glutamate => 4-Aminobutanoate. Reaction R00261. No gene is listed for this step.
2. 4-Aminobutanoate <=> Succinate semialdehyde. 4-Aminobutanoate + 2-Oxoglutarate <=> Succinate semialdehyde + L-Glutamate (R01648, EC 2.6.1.19). Catalysed by 4-aminobutyrate aminotransferase / (S)-3-amino-2-methylpropionate transaminase / 5-aminovalerate transaminase: gabT (K6T13_11410).
3. Succinate semialdehyde => Succinate. Succinate semialdehyde + NAD+ + H2O <=> Succinate + NADH + H+ (R00713, EC 1.2.1.16). Catalysed by succinate-semialdehyde dehydrogenase / glutarate-semialdehyde dehydrogenase: K6T13_03945, K6T13_07335, K6T13_16750. Alternatively: Succinate semialdehyde + NADP+ + H2O <=> Succinate + NADPH + H+ (R00714, EC 1.2.1.16, 1.2.1.79). Catalysed by succinate-semialdehyde dehydrogenase / glutarate-semialdehyde dehydrogenase: K6T13_03945, K6T13_07335, K6T13_16750.

Further reactions:
  L-Glutamate <=> Ammonia + 2-Oxoglutarate. L-Glutamate + NAD+ + H2O <=> 2-Oxoglutarate + Ammonia + NADH + H+ (R00243, EC 1.4.1.2). Catalysed by glutamate dehydrogenase: K6T13_13360.
  L-Glutamate <=> Ammonia + 2-Oxoglutarate. L-Glutamate + NADP+ + H2O <=> 2-Oxoglutarate + Ammonia + NADPH + H+ (R00248, EC 1.4.1.13). Catalysed by glutamate synthase (NADPH) large chain: gltB (K6T13_10435); glutamate synthase (NADPH) small chain: K6T13_10430.
  L-Glutamine + 2-Oxoglutarate => L-Glutamate. 2 L-Glutamate + NADP+ <=> L-Glutamine + 2-Oxoglutarate + NADPH + H+ (R00114, EC 1.4.1.13). Catalysed by glutamate synthase (NADPH) large chain: gltB; glutamate synthase (NADPH) small chain: K6T13_10430.
  L-Glutamate => L-Glutamine. ATP + L-Glutamate + Ammonia <=> ADP + Orthophosphate + L-Glutamine (R00253, EC 6.3.1.2). Catalysed by glutamine synthetase: K6T13_06785, glnA (K6T13_06860), K6T13_12600.
  L-Glutamine => Ammonia + L-Glutamate. L-Glutamine + H2O <=> L-Glutamate + Ammonia (R00256, EC 3.5.1.2, 6.3.5.5). Catalysed by carbamoyl-phosphate synthase large subunit: carB (K6T13_07690); carbamoyl-phosphate synthase small subunit: carA (K6T13_07685); phosphoribosylformylglycinamidine synthase subunit PurQ / glutaminase: purQ (K6T13_15595).
  L-Glutamine => Carbamoyl phosphate. 2 ATP + L-Glutamine + HCO3- + H2O <=> 2 ADP + Orthophosphate + L-Glutamate + Carbamoyl phosphate (R00575, EC 6.3.5.5). Catalysed by carbamoyl-phosphate synthase large subunit: carB; carbamoyl-phosphate synthase small subunit: carA.
  L-Glutamine => D-Glucosamine 6-phosphate. L-Glutamine + D-Fructose 6-phosphate <=> L-Glutamate + D-Glucosamine 6-phosphate (R00768, EC 2.6.1.16). Catalysed by glutamine---fructose-6-phosphate transaminase (isomerizing): glmS (K6T13_14025).
  L-Glutamine => 5-Phosphoribosylamine. 5-Phosphoribosylamine + Diphosphate + L-Glutamate <=> L-Glutamine + 5-Phospho-alpha-D-ribose 1-diphosphate + H2O (R01072, EC 2.4.2.14). Catalysed by amidophosphoribosyltransferase: purF (K6T13_15545).
  (S)-1-Pyrroline-5-carboxylate <=> L-Glutamate. (S)-1-Pyrroline-5-carboxylate + NAD+ + 2 H2O <=> L-Glutamate + NADH + H+ (R00707, EC 1.2.1.88). Catalysed by 1-pyrroline-5-carboxylate dehydrogenase: pruA (K6T13_13385).
  (S)-1-Pyrroline-5-carboxylate <=> L-Glutamate. (S)-1-Pyrroline-5-carboxylate + NADP+ + 2 H2O <=> L-Glutamate + NADPH + H+ (R00708, EC 1.2.1.88). Catalysed by 1-pyrroline-5-carboxylate dehydrogenase: pruA.
  L-Alanine <=> Pyruvate. L-Alanine + 2-Oxoglutarate <=> Pyruvate + L-Glutamate (R00258, EC 2.6.1.2). Catalysed by alanine-synthesizing transaminase: K6T13_17285.
  Pyruvate => L-Alanine. L-Alanine + NAD+ + H2O <=> Pyruvate + Ammonia + NADH + H+ (R00396, EC 1.4.1.1). Catalysed by alanine dehydrogenase: ald (K6T13_08035).
  L-Alanine => Pyruvate. L-Alanine + Glyoxylate <=> Pyruvate + Glycine (R00369, EC 2.6.1.44). Catalysed by alanine-glyoxylate transaminase / serine-glyoxylate transaminase / serine-pyruvate transaminase: K6T13_11755.
  L-Aspartate <=> Oxaloacetate. L-Aspartate + 2-Oxoglutarate <=> Oxaloacetate + L-Glutamate (R00355, EC 2.6.1.1). Catalysed by aspartate aminotransferase: K6T13_02185.
  L-Aspartate => Oxaloacetate. L-Aspartate + H2O + Oxygen <=> Oxaloacetate + Ammonia + Hydrogen peroxide (R00357, EC 1.4.3.16). Catalysed by L-aspartate oxidase: K6T13_01555.
  L-Aspartate => N6-(1,2-Dicarboxyethyl)-AMP. GTP + IMP + L-Aspartate <=> GDP + Orthophosphate + N6-(1,2-Dicarboxyethyl)-AMP (R01135, EC 6.3.4.4). Catalysed by adenylosuccinate synthase: K6T13_15650.
  N6-(1,2-Dicarboxyethyl)-AMP => Fumarate. N6-(1,2-Dicarboxyethyl)-AMP <=> Fumarate + AMP (R01083, EC 4.3.2.2). Catalysed by adenylosuccinate lyase: purB (K6T13_15640).
  L-Aspartate => N-Carbamoyl-L-aspartate. Carbamoyl phosphate + L-Aspartate <=> Orthophosphate + N-Carbamoyl-L-aspartate (R01397, EC 2.1.3.2). Catalysed by aspartate carbamoyltransferase catalytic subunit: K6T13_07655.
  L-Aspartate => N-(L-Arginino)succinate. ATP + L-Citrulline + L-Aspartate <=> AMP + Diphosphate + N-(L-Arginino)succinate (R01954, EC 6.3.4.5). Catalysed by argininosuccinate synthase: argG (K6T13_07950).
  N-(L-Arginino)succinate => Fumarate. N-(L-Arginino)succinate <=> Fumarate + L-Arginine (R01086, EC 4.3.2.1). Catalysed by argininosuccinate lyase: argH (K6T13_07955).
